Glutathione metabolism - Branchiostoma belcheri (Belcher's lancelet)
KEGG pathway bbel00480
Organism: Branchiostoma belcheri (Belcher's lancelet) (Eukaryotes > Animals > other Chordates > Cephalochordates)
Genes are placed on KEGG's reference pathway by orthology. The organism may not use every step.
Class: Metabolism > Metabolism of other amino acids

Glutathione biosynthesis, glutamate => glutathione (module M00118, partly present)
1) L-Glutamate => gamma-L-Glutamyl-L-cysteine. ATP + L-Glutamate + L-Cysteine <=> ADP + Orthophosphate + gamma-L-Glutamyl-L-cysteine (R00894, EC 6.3.2.2). Catalysed by glutamate---cysteine ligase regulatory subunit: 109468033.
2) gamma-L-Glutamyl-L-cysteine => Glutathione. ATP + gamma-L-Glutamyl-L-cysteine + Glycine <=> ADP + Orthophosphate + Glutathione (R00497, EC 6.3.2.3). Catalysed by glutathione synthase: 109473718.

Further reactions
- 5-Oxoproline => L-Glutamate. ATP + 5-Oxoproline + 2 H2O <=> ADP + Orthophosphate + L-Glutamate (R00251, EC 3.5.2.9). Catalysed by 5-oxoprolinase (ATP-hydrolysing): 109473923.
- NADPH + Glutathione disulfide => NADP+ + Glutathione. 2 Glutathione + NADP+ <=> Glutathione disulfide + NADPH + H+ (R00115, EC 1.8.1.7). Catalysed by glutathione reductase (NADPH): 109487087.
- Glutathione => Glutathione disulfide. Hydrogen peroxide + 2 Glutathione <=> Glutathione disulfide + 2 H2O (R00274, EC 1.11.1.9). Catalysed by glutathione peroxidase: 109473993, 109478813, 109483695.
- Glutathione => Cys-Gly + L-Glutamate. Glutathione + H2O <=> Cys-Gly + L-Glutamate (R00494, EC 3.4.19.13). Catalysed by gamma-glutamyltranspeptidase / glutathione hydrolase: 109462864; gamma-glutamyltranspeptidase / glutathione hydrolase / leukotriene-C4 hydrolase: 109463686, 109465600, 109473021, 109473052, 109475113, 109475114, 109475288, 109475295, 109479414, 109479508, 109479921.
- Cys-Gly => Glycine + L-Cysteine. Cys-Gly + H2O <=> L-Cysteine + Glycine (R00899, EC 3.4.11.1, 3.4.11.2). Catalysed by leucyl aminopeptidase: 109485225; aminopeptidase N: 109468978, 109469006, 109473418, 109473668, 109474013, 109478945; cytosol aminopeptidase: 109470476.
- Glutathione + L-Amino acid => (5-L-Glutamyl)-L-amino acid + Cys-Gly. Glutathione + L-Amino acid <=> Cys-Gly + (5-L-Glutamyl)-L-amino acid (R01262, EC 2.3.2.2). Catalysed by gamma-glutamyltranspeptidase / glutathione hydrolase: 109462864; gamma-glutamyltranspeptidase / glutathione hydrolase / leukotriene-C4 hydrolase: 109463686, 109465600, 109473021, 109473052, 109475113, 109475114, 109475288, 109475295, 109479414, 109479508, 109479921.
- Glutathione => Glutathione disulfide. Insulin + 2 Glutathione <=> Reduced insulin + Glutathione disulfide (R02824, EC 1.8.4.2). Catalysed by protein-disulfide reductase (glutathione): 109486244.
- Glutathione => Glutathione disulfide. Lipid hydroperoxide + 2 Glutathione <=> Lipid + Glutathione disulfide + 2 H2O (R03167, EC 1.11.1.12). Catalysed by phospholipid-hydroperoxide glutathione peroxidase: 109484469.
- RX + Glutathione => R-S-Glutathione. RX + Glutathione <=> Halide + R-S-Glutathione (R03522, EC 2.5.1.18). Catalysed by glutathione S-transferase: 109462879, 109464689, 109466235, 109466236, 109466309, 109466378, 109467667, 109468761, 109469149, 109473449, 109473473, 109473760, 109473912, 109473987, 109473991, 109475563, 109481100, 109482042, 109482047, 109482048, 109484092, 109484103, 109484999, 109486597, 109486708; prostaglandin-H2 D-isomerase / glutathione transferase: 109461925, 109485411.
- R-S-Glutathione => R-S-Cysteinylglycine + L-Glutamate. R-S-Glutathione + H2O <=> R-S-Cysteinylglycine + L-Glutamate (R03916, EC 2.3.2.2). Catalysed by gamma-glutamyltranspeptidase / glutathione hydrolase: 109462864; gamma-glutamyltranspeptidase / glutathione hydrolase / leukotriene-C4 hydrolase: 109463686, 109465600, 109473021, 109473052, 109475113, 109475114, 109475288, 109475295, 109479414, 109479508, 109479921.
- R-S-Cysteinylglycine => S-Substituted L-cysteine + Glycine. R-S-Cysteinylglycine + H2O <=> S-Substituted L-cysteine + Glycine (R04951, EC 3.4.11.1, 3.4.11.2). Catalysed by leucyl aminopeptidase: 109485225; aminopeptidase N: 109468978, 109469006, 109473418, 109473668, 109474013, 109478945; cytosol aminopeptidase: 109470476.
- Glutathione => Glutathione disulfide. Protein dithiol + Glutathione disulfide <=> Protein disulfide + 2 Glutathione (R03915, EC 1.8.4.2). Catalysed by protein-disulfide reductase (glutathione): 109486244.
- Glutathione <=> Cys-Gly + 5-Oxoproline (R11861, EC 4.3.2.7). Catalysed by glutathione-specific gamma-glutamylcyclotransferase: 109477593.
- Glutathione => Glutathione disulfide. 2 Glutathione + ROOH <=> Glutathione disulfide + H2O + ROH (R12578, EC 1.11.1.27). Catalysed by peroxiredoxin 6: 109484681.
- Spermidine => Spermine. S-Adenosylmethioninamine + Spermidine <=> 5'-Methylthioadenosine + Spermine (R02869, EC 2.5.1.22). Catalysed by spermine synthase: 109485609.
- Tryparedoxin => Tryparedoxin disulfide. 2'-Deoxyribonucleoside diphosphate + Tryparedoxin disulfide + H2O <=> Ribonucleoside diphosphate + Tryparedoxin (R08363, EC 1.17.4.1). Catalysed by ribonucleoside-diphosphate reductase subunit M1: 109487690; ribonucleoside-diphosphate reductase subunit M2: 109473292, 109477677.
- Trypanothione => Trypanothione disulfide. 2'-Deoxyribonucleoside diphosphate + Trypanothione disulfide + H2O <=> Ribonucleoside diphosphate + Trypanothione (R08364, EC 1.17.4.1). Catalysed by ribonucleoside-diphosphate reductase subunit M1: 109487690; ribonucleoside-diphosphate reductase subunit M2: 109473292, 109477677.
- NADP+ => NADPH. Isocitrate + NADP+ <=> 2-Oxoglutarate + CO2 + NADPH + H+ (R00267, EC 1.1.1.42). Catalysed by isocitrate dehydrogenase: 109467722.
- NADP+ => NADPH. 6-Phospho-D-gluconate + NADP+ <=> D-Ribulose 5-phosphate + CO2 + NADPH + H+ (R01528, EC 1.1.1.44). Catalysed by 6-phosphogluconate dehydrogenase: 109484210.
- NADP+ => NADPH. beta-D-Glucose 6-phosphate + NADP+ <=> D-Glucono-1,5-lactone 6-phosphate + NADPH + H+ (R02736, EC 1.1.1.363, 1.1.1.49). Catalysed by glucose-6-phosphate 1-dehydrogenase: 109465542.
- L-Ornithine => Putrescine. L-Ornithine <=> Putrescine + CO2 (R00670, EC 4.1.1.17). Catalysed by ornithine decarboxylase: 109480960.
- Putrescine => Spermidine. S-Adenosylmethioninamine + Putrescine <=> 5'-Methylthioadenosine + Spermidine (R01920, EC 2.5.1.16). Catalysed by spermidine synthase: 109480166.
- Cadaverine => Aminopropylcadaverine. S-Adenosylmethioninamine + Cadaverine <=> 5'-Methylthioadenosine + Aminopropylcadaverine (R08359, EC 2.5.1.16). Catalysed by spermidine synthase: 109480166.
